Organism: Schizosaccharomyces pombe

Inferred computationally, by protein orthology, from the curated human pathway; names of forms and residue numbers follow that pathway's proteins.

Steps (the source gives no order; links and order are inferred where one step's product is used by another):

(1) HSD17B2 oxidises estradiol (EST17b) to estrone (E1)
Inputs: EST17b + NADP+
Outputs: H+ + E1 + NADPH
Takes place in: cytosol
Catalysed by: HSD17B2 (SPBC106.03) [endoplasmic reticulum membrane], estradiol 17-beta-dehydrogenase [NAD(P)+] activity (EC 1.1.1.62)
Where:
  EST17b = 17beta-estradiol
  E1 = estrone
References, PMID: 26230928, 8099587, 9783542
Followed by: step 2

(2) HSD17B1 hydrogenates E1 to EST17b
Inputs: H+ + E1 + NADPH
Outputs: EST17b + NADP+
Takes place in: cytosol
Catalysed by: HSD17B1 dimer, estradiol 17-beta-dehydrogenase [NAD(P)+] activity (EC 1.1.1.62)
Where:
  HSD17B1 dimer = complex of 2 HSD17B1 (SPCC162.03)
References, PMID: 19027824
Followed by: step 1

(3) AKR1B15 reduces EST17b to E1
Inputs: EST17b + NADP+
Outputs: H+ + NADPH + E1
Takes place in: mitochondrial matrix
Catalysed by: Homologues of AKR1B15, estradiol 17-beta-dehydrogenase [NAD(P)+] activity (EC 1.1.1.62)
Where:
  Homologues of AKR1B15 = any of AKR1B15 (SPAC19G12.09), AKR1B15 (SPBC8E4.04), AKR1B15 (SPAC26F1.07)
References, PMID: 25577493

Participating genes (5): SPAC19G12.09, SPAC26F1.07, SPBC106.03, SPBC8E4.04, SPCC162.03

Pathway: Estrogen biosynthesis
Reactome R-SPO-193144; GO: estrogen biosynthetic process (GO:0006703)

Part of: Metabolism of steroid hormones

References, PMID: 15583024